Gut microbiome atlas model msp_0102: Reactions with no subsystem (part 3 of 3)
Organism: unclassified Bacteroides (metagenomic species pangenome msp_0102)
568 reactions.

reaction | equation | compartment | EC | gene rule | PMID
rxn06760 | H2O + GD1a → Neu5Ac + GM1 | cytosol | 3.2.1.18 | - | -
D-Galactosyl-N-acetyl-D-galactosaminyl-(N-acetylneuraminyl)-D- | H2O + GM1 → Galactose + GM2 | cytosol | 3.2.1.23 | - | -
rxn06752 | H2O + GM2 → Neu5Ac + GA2 | cytosol | 3.2.1.18 | - | -
Cyanoglycoside glucohydrolase | H2O + Cyanoglycoside → D-Glucose + Cyanohydrin | cytosol | 3.2.1.21 | - | -
rxn06889 | cis-3-Chloro-2-propene-1-ol → 2 H+ + cis-3-Chloroallyl aldehyde | cytosol | 1.1.1.1 | - | -
Formyl-L-methionyl peptide amidohydrolase | H2O + Formyl-L-methionyl peptide ⇌ Formate + H+ + Methionyl peptide | cytosol | 3.5.1.88 | - | -
rubredoxin:superoxide oxidoreductase | 2 H+ + O2- + Reduced rubredoxin ⇌ H2O2 + Oxidized rubredoxin | cytosol | 1.15.1.2 | - | -
rxn07056 | H2O + Amide → NH3 + Carboxylic acid | cytosol | 3.5.1.1, 3.5.1.2, 3.5.1.3, 3.5.1.4, 3.5.1.5, 3.5.1.6, 3.5.1.12, 3.5.1.19, 3.5.1.20, 3.5.1.29, 3.5.1.30, 3.5.1.35, 3.5.1.38, 3.5.1.42, 3.5.1.43, 3.5.1.44 | - | -
rxn07059 | NH3 + Amide → H2O + H+ + Amidines | cytosol | 3.5.3.5, 3.5.3.6, 3.5.3.9, 3.5.3.12, 3.5.3.13 | - | -
NADH:quinone oxidoreductase | NADH + H+ + Chinone → NAD + Quinol | cytosol | 1.6.5.2 | - | -
rxn07846 | 2 GTP ⇌ 2 PPi + cdiGMP | cytosol | 4.6.1.- | - | -
cyclic bis(3->5')diguanylate 3-guanylylhydrolase | H2O + cdiGMP ⇌ 5'-Phosphoguanylyl(3'->5')guanosine | cytosol | 3.1.4.52 | - | -
3-oxoacyl-[acyl-carrier-protein] reductase (n-C4:0) | NADPH + H+ + Acetoacetyl-ACP → NADP + (R)-3-Hydroxyacyl-[acyl-carrier protein] | cytosol | 1.1.1.100 | - | -
3-oxoacyl-[acyl-carrier-protein] synthase (n-C12:1) | H+ + Malonyl-acyl-carrierprotein- + cis-dec-3-enoyl-[acyl-carrier protein] → CO2 + ACP + 3-oxo-cis-dodec-5-enoyl-[acyl-carrier protein] | cytosol | 2.3.1.41 | - | -
3-oxoacyl-[acyl-carrier-protein] reductase (n-C12:1) | NADPH + H+ + 3-oxo-cis-dodec-5-enoyl-[acyl-carrier protein] → NADP + (R)-3-hydroxy-cis-dodec-5-enoyl-[acyl-carrier protein] | cytosol | 1.1.1.100 | - | -
3-oxoacyl-[acyl-carrier-protein] synthase (n-C18:0) | H+ + Malonyl-acyl-carrierprotein- + Palmitoyl-ACP → CO2 + ACP + 3-Oxooctadecanoyl-[acyl-carrier protein] | cytosol | 2.3.1.41 | - | -
3-oxoacyl-[acyl-carrier-protein] reductase (n-C18:0) | NADPH + H+ + 3-Oxooctadecanoyl-[acyl-carrier protein] → NADP + R-3-Hydroxyoctadecanoyl-acyl-carrierprotein- | cytosol | 1.1.1.100 | - | -
Arbutin 6-phosphate glucohydrolase | H2O + Arbutin-6P → D-glucose-6-phosphate + Quinol | cytosol | 3.2.1.86 | - | -
Biotin synthase | S-Adenosyl-L-methionine + S + Dethiobiotin → L-Methionine + H+ + BIOT + 5'-Deoxyadenosine | cytosol | 2.8.1.6 | - | -
cyclopropane fatty acid synthase (Phosphatidylglycerol, n-C16:0) | 2 S-Adenosyl-L-methionine + Phosphatidylglycerol dihexadec-9-enoyl → 2 S-Adenosyl-homocysteine + 2 H+ + cyclopropane phosphatidylglycerol dihexadec-9,10-cyclo-anoyl | cytosol | 2.1.1.79 | - | -
cyclopropane fatty acid synthase (Phosphatidylglycerol, n-C18:0) | 2 S-Adenosyl-L-methionine + Phosphatidylglycerol dioctadec-11-enoyl → 2 S-Adenosyl-homocysteine + 2 H+ + cyclopropane phosphatidylglycerol dioctadec-11,12-cyclo-anoyl | cytosol | 2.1.1.79 | - | -
diacylglycerol kinase (n-C12:0) | ATP + 1,2-Diacyl-sn-glycerol didodecanoyl → ADP + 1,2-didodecanoyl-sn-glycerol 3-phosphate | cytosol | 2.7.1.107 | - | -
diacylglycerol kinase (n-C14:0) | ATP + 1,2-Diacyl-sn-glycerol ditetradecanoyl → ADP + 1,2-ditetradecanoyl-sn-glycerol 3-phosphate | cytosol | 2.7.1.107 | - | -
diacylglycerol kinase (n-C14:1) | ATP + 1,2-Diacyl-sn-glycerol ditetradec-7-enoyl → ADP + 1,2-ditetradec-7-enoyl-sn-glycerol 3-phosphate | cytosol | 2.7.1.107 | - | -
diacylglycerol kinase (n-C16:0) | ATP + 1,2-Diacyl-sn-glycerol dihexadecanoyl → ADP + 1,2-dihexadecanoyl-sn-glycerol 3-phosphate | cytosol | 2.7.1.107 | - | -
diacylglycerol kinase (n-C16:1) | ATP + 1,2-Diacyl-sn-glycerol dihexadec-9-enoyl → ADP + 1,2-dihexadec-9-enoyl-sn-glycerol 3-phosphate | cytosol | 2.7.1.107 | - | -
diacylglycerol kinase (n-C18:0) | ATP + 1,2-Diacyl-sn-glycerol dioctadecanoyl → ADP + 1,2-dioctadecanoyl-sn-glycerol 3-phosphate | cytosol | 2.7.1.107 | - | -
diacylglycerol kinase (n-C18:1) | ATP + 1,2-Diacyl-sn-glycerol dioctadec-11-enoyl → ADP + 1,2-dioctadec-11-enoyl-sn-glycerol 3-phosphate | cytosol | 2.7.1.107 | - | -
enoyl-[acyl-carrier-protein] reductase (NADH) (n-C12:1) | NADH + H+ + trans-3-cis-5-dodecenoyl-[acyl-carrier protein] → NAD + cis-dodec-5-enoyl-[acyl-carrier protein] | cytosol | 1.3.1.9 | - | -
3-oxoacyl-[acyl-carrier-protein] synthase (n-C14:1) | H+ + Malonyl-acyl-carrierprotein- + cis-dodec-5-enoyl-[acyl-carrier protein] → CO2 + ACP + 3-oxo-cis-myristol-7-eoyl-[acyl-carrier protein] | cytosol | 2.3.1.41 | - | -
3-oxoacyl-[acyl-carrier-protein] reductase (n-C14:1) | NADPH + H+ + 3-oxo-cis-myristol-7-eoyl-[acyl-carrier protein] → NADP + (R)-3-hydroxy-cis-myristol-7-eoyl-[acyl-carrier protein] | cytosol | 1.1.1.100 | - | -
enoyl-[acyl-carrier-protein] reductase (NADPH) (n-C12:1) | NADPH + H+ + trans-3-cis-5-dodecenoyl-[acyl-carrier protein] → NADP + cis-dodec-5-enoyl-[acyl-carrier protein] | cytosol | 1.3.1.10 | - | -
enoyl-[acyl-carrier-protein] reductase (NADH) (n-C14:1) | NADH + H+ + trans-3-cis-7-myristoleoyl-[acyl-carrier protein] → NAD + Tetradecenoyl-ACP | cytosol | 1.3.1.9 | - | -
3-oxoacyl-[acyl-carrier-protein] synthase (n-C16:1) | H+ + Malonyl-acyl-carrierprotein- + Tetradecenoyl-ACP → CO2 + ACP + 3-oxo-cis-palm-9-eoyl-[acyl-carrier protein] | cytosol | 2.3.1.41 | - | -
3-oxoacyl-[acyl-carrier-protein] reductase (n-C16:1) | NADPH + H+ + 3-oxo-cis-palm-9-eoyl-[acyl-carrier protein] → NADP + (R)-3-hydroxy-cis-palm-9-eoyl-[acyl-carrier protein] | cytosol | 1.1.1.100 | - | -
fatty-acyl-ACP hydrolase | H2O + Tetradecenoyl-ACP → H+ + ACP + tetradecenoate | cytosol | 3.1.2.14 | - | -
enoyl-[acyl-carrier-protein] reductase (NADPH) (n-C14:1) | NADPH + H+ + trans-3-cis-7-myristoleoyl-[acyl-carrier protein] → NADP + Tetradecenoyl-ACP | cytosol | 1.3.1.10 | - | -
enoyl-[acyl-carrier-protein] reductase (NADH) (n-C16:1) | NADH + H+ + trans-3-cis-9-palmitoleoyl-[acyl-carrier protein] → NAD + Hexadecenoyl-ACP | cytosol | 1.3.1.9 | - | -
3-oxoacyl-[acyl-carrier-protein] synthase (n-C18:1) | H+ + Malonyl-acyl-carrierprotein- + Hexadecenoyl-ACP → CO2 + ACP + 3-oxo-cis-vacc-11-enoyl-[acyl-carrier protein] | cytosol | 2.3.1.41 | - | -
3-oxoacyl-[acyl-carrier-protein] reductase (n-C18:1) | NADPH + H+ + 3-oxo-cis-vacc-11-enoyl-[acyl-carrier protein] → NADP + (R)-3-hydroxy-cis-vacc-11-enoyl-[acyl-carrier protein] | cytosol | 1.1.1.100 | - | -
fatty-acyl-ACP hydrolase | H2O + Hexadecenoyl-ACP → H+ + ACP + hexadecenoate | cytosol | 3.1.2.14 | - | -
enoyl-[acyl-carrier-protein] reductase (NADPH) (n-C16:1) | NADPH + H+ + trans-3-cis-9-palmitoleoyl-[acyl-carrier protein] → NADP + Hexadecenoyl-ACP | cytosol | 1.3.1.10 | - | -
enoyl-[acyl-carrier-protein] reductase (NADH) (n-C18:0) | NADH + H+ + trans-octadec-2-enoyl-[acyl-carrier protein] → NAD + Octadecanoyl-ACP | cytosol | 1.3.1.9 | - | -
enoyl-[acyl-carrier-protein] reductase (NADPH) (n-C18:0) | NADPH + H+ + trans-octadec-2-enoyl-[acyl-carrier protein] → NADP + Octadecanoyl-ACP | cytosol | 1.3.1.10 | - | -
enoyl-[acyl-carrier-protein] reductase (NADH) (n-C18:1) | NADH + H+ + trans-3-cis-11-vacceoyl-[acyl-carrier protein] → NAD + Octadecenoyl-ACP | cytosol | 1.3.1.9 | - | -
fatty-acyl-ACP hydrolase | H2O + Octadecenoyl-ACP → H+ + ACP + octadecenoate | cytosol | 3.1.2.14 | - | -
enoyl-[acyl-carrier-protein] reductase (NADPH) (n-C18:1) | NADPH + H+ + trans-3-cis-11-vacceoyl-[acyl-carrier protein] → NADP + Octadecenoyl-ACP | cytosol | 1.3.1.10 | - | -
3-hydroxyacyl-CoA dehydratase (3-hydroxyoctadecanoyl-CoA) | H2O + (2E)-Octadecenoyl-CoA → (S)-3-Hydroxyoctadecanoyl-CoA | cytosol | 4.2.1.17 | - | -
fatty-acid-CoA ligase (decanoate transport via vectoral Co-A coupling) | ATP + CoA + H+ + Decanoate → PPi + AMP + Decanoyl-CoA | cytosol | 6.2.1.3 | - | -
fatty-acid-CoA ligase (hexanoate transport via vectoral Co-A coupling) | ATP + CoA + H+ + Hexanoate → PPi + AMP + Hexanoyl-CoA | cytosol | 6.2.1.3 | - | -
fatty-acid-CoA ligase (octanoate transport via vectoral Co-A coupling) | ATP + CoA + H+ + octanoate → PPi + AMP + Octanoyl-CoA | cytosol | 6.2.1.3 | - | -
Glycerophosphodiester phosphodiesterase (Glycerophosphoserine) | H2O + Glycerophosphoserine → L-Serine + Glycerol-3-phosphate | cytosol | 3.1.4.46 | - | -
3-ketoacyl-CoA thiolase | CoA + 3-Oxostearoyl-CoA → Acetyl-CoA + Palmitoyl-CoA | cytosol | 2.3.1.16 | - | -
Lysophospholipase L1 (2-acylglycerophosphoethanolamine, n-C12:0) (periplasm) | H2O + 1-Acyl-sn-glycero-3-phosphoethanolamine dodecanoyl → H+ + Glycerophosphoethanolamine + ddca | cytosol | 3.1.1.5 | - | -
Lysophospholipase L1 (2-acylglycerophosphoethanolamine, n-C14:0) (periplasm) | H2O + 1-Acyl-sn-glycero-3-phosphoethanolamine tetradecanoyl → H+ + Glycerophosphoethanolamine + Myristic acid | cytosol | 3.1.1.5 | - | -
Lysophospholipase L1 (2-acylglycerophosphoethanolamine, n-C14:1) (periplasm) | H2O + 1-Acyl-sn-glycero-3-phosphoethanolamine tetradec-7-enoyl → H+ + Glycerophosphoethanolamine + tetradecenoate | cytosol | 3.1.1.5 | - | -
Lysophospholipase L1 (2-acylglycerophosphoethanolamine, n-C16:0) (periplasm) | H2O + 1-Acyl-sn-glycero-3-phosphoethanolamine hexadecanoyl → H+ + Palmitate + Glycerophosphoethanolamine | cytosol | 3.1.1.5 | - | -
Lysophospholipase L1 (2-acylglycerophosphoethanolamine, n-C16:1) (periplasm) | H2O + 1-Acyl-sn-glycero-3-phosphoethanolamine hexadec-9-enoyl → H+ + Glycerophosphoethanolamine + hexadecenoate | cytosol | 3.1.1.5 | - | -
Lysophospholipase L1 (2-acylglycerophosphoethanolamine, n-C18:0) (periplasm) | H2O + H+ + L-2-Lysophosphatidylethanolamine → Glycerophosphoethanolamine + ocdca | cytosol | 3.1.1.5 | - | -
Lysophospholipase L1 (2-acylglycerophosphoethanolamine, n-C18:1) (periplasm) | H2O + L-2-Lysophosphatidylethanolamine → H+ + Glycerophosphoethanolamine + octadecenoate | cytosol | 3.1.1.5 | - | -
Lysophospholipase L1 (2-acylglycerophosphoglycerol, n-C12:0) (periplasm) | H2O + 1-Acyl-sn-glycero-3-phosphoglycerol dodecanoyl → H+ + ddca + Glycerophosphoglycerol | cytosol | 3.1.1.5 | - | -
Glycerophosphodiester phosphodiesterase (Glycerophosphoglycerol) | H2O + Glycerophosphoglycerol → Glycerol-3-phosphate + Glycerol | cytosol | 3.1.4.46 | - | -
Lysophospholipase L1 (2-acylglycerophosphoglycerol, n-C14:0) (periplasm) | H2O + 1-Acyl-sn-glycero-3-phosphoglycerol tetradecanoyl → H+ + Glycerophosphoglycerol + Myristic acid | cytosol | 3.1.1.5 | - | -
Lysophospholipase L1 (2-acylglycerophosphoglycerol, n-C14:1) (periplasm) | H2O + 1-Acyl-sn-glycero-3-phosphoglycerol tetradec-7-enoyl → H+ + Glycerophosphoglycerol + tetradecenoate | cytosol | 3.1.1.5 | - | -
Lysophospholipase L1 (2-acylglycerophosphoglycerol, n-C16:0) (periplasm) | H2O + 1-Acyl-sn-glycero-3-phosphoglycerol hexadecanoyl → H+ + Palmitate + Glycerophosphoglycerol | cytosol | 3.1.1.5 | - | -
Lysophospholipase L1 (2-acylglycerophosphoglycerol, n-C16:1) (periplasm) | H2O + 1-Acyl-sn-glycero-3-phosphoglycerol hexadec-9-enoyl → H+ + Glycerophosphoglycerol + hexadecenoate | cytosol | 3.1.1.5 | - | -
Lysophospholipase L1 (2-acylglycerophosphoglycerol, n-C18:0) (periplasm) | H2O + 1-Acyl-sn-glycero-3-phosphoglycerol octadecanoyl → H+ + ocdca + Glycerophosphoglycerol | cytosol | 3.1.1.5 | - | -
Lysophospholipase L1 (2-acylglycerophosphoglycerol, n-C18:1) (periplasm) | H2O + 1-Acyl-sn-glycero-3-phosphoglycerol octadec-11-enoyl → H+ + Glycerophosphoglycerol + octadecenoate | cytosol | 3.1.1.5 | - | -
Lysophospholipase L2 (2-acylglycerophosphotidate, n-C12:0) | H2O + 2-dodecanoyl-sn-glycerol 3-phosphate → H+ + Glycerol-3-phosphate + ddca | cytosol | 3.1.1.5 | - | -
Lysophospholipase L2 (2-acylglycerophosphotidate, n-C14:0) | H2O + 2-tetradecanoyl-sn-glycerol 3-phosphate → H+ + Glycerol-3-phosphate + Myristic acid | cytosol | 3.1.1.5 | - | -
Lysophospholipase L2 (2-acylglycerophosphotidate, n-C14:1) | H2O + 2-tetradec-7-enoyl-sn-glycerol 3-phosphate → H+ + Glycerol-3-phosphate + tetradecenoate | cytosol | 3.1.1.5 | - | -
Lysophospholipase L2 (2-acylglycerophosphotidate, n-C16:0) | H2O + 2-hexadecanoyl-sn-glycerol 3-phosphate → H+ + Glycerol-3-phosphate + Palmitate | cytosol | 3.1.1.5 | - | -
Lysophospholipase L2 (2-acylglycerophosphotidate, n-C16:1) | H2O + 2-hexadec-9-enoyl-sn-glycerol 3-phosphate → H+ + Glycerol-3-phosphate + hexadecenoate | cytosol | 3.1.1.5 | - | -
Lysophospholipase L2 (2-acylglycerophosphotidate, n-C18:0) | H2O + 2-octadecanoyl-sn-glycerol 3-phosphate → H+ + Glycerol-3-phosphate + ocdca | cytosol | 3.1.1.5 | - | -
Lysophospholipase L2 (2-acylglycerophosphotidate, n-C18:1) | H2O + 2-octadec-11-enoyl-sn-glycerol 3-phosphate → H+ + Glycerol-3-phosphate + octadecenoate | cytosol | 3.1.1.5 | - | -
Lysophospholipase L2 (2-acylglycerophosphoethanolamine, n-C12:0) | H2O + 2-Acyl-sn-glycero-3-phosphoethanolamine dodecanoyl → H+ + Glycerophosphoethanolamine + ddca | cytosol | 3.1.1.5 | - | -
Lysophospholipase L2 (2-acylglycerophosphoethanolamine, n-C14:0) | H2O + 2-Acyl-sn-glycero-3-phosphoethanolamine tetradecanoyl → H+ + Glycerophosphoethanolamine + Myristic acid | cytosol | 3.1.1.5 | - | -
Lysophospholipase L2 (2-acylglycerophosphoethanolamine, n-C14:1) | H2O + 2-Acyl-sn-glycero-3-phosphoethanolamine tetradec-7-enoyl → H+ + Glycerophosphoethanolamine + tetradecenoate | cytosol | 3.1.1.5 | - | -
Lysophospholipase L2 (2-acylglycerophosphoethanolamine, n-C16:0) | H2O + 2-Acyl-sn-glycero-3-phosphoethanolamine (n-C16:0) → H+ + Palmitate + Glycerophosphoethanolamine | cytosol | 3.1.1.5 | - | -
Lysophospholipase L2 (2-acylglycerophosphoethanolamine, n-C16:1) | H2O + 2-Acyl-sn-glycero-3-phosphoethanolamine hexadec-9-enoyl → H+ + Glycerophosphoethanolamine + hexadecenoate | cytosol | 3.1.1.5 | - | -
Lysophospholipase L2 (2-acylglycerophosphoethanolamine, n-C18:0) | H2O + 2-Acyl-sn-glycero-3-phosphoethanolamine (n-C18:0) → H+ + Glycerophosphoethanolamine + ocdca | cytosol | 3.1.1.5 | - | -
Lysophospholipase L2 (2-acylglycerophosphoethanolamine, n-C18:1) | H2O + 2-Acyl-sn-glycero-3-phosphoethanolamine octadec-11-enoyl → H+ + Glycerophosphoethanolamine + octadecenoate | cytosol | 3.1.1.5 | - | -
Lysophospholipase L2 (2-acylglycerophosphoglycerol, n-C12:0) | H2O + 2-Acyl-sn-glycero-3-phosphoglycerol dodecanoyl → H+ + ddca + Glycerophosphoglycerol | cytosol | 3.1.1.5 | - | -
Lysophospholipase L2 (2-acylglycerophosphoglycerol, n-C14:0) | H2O + 2-Acyl-sn-glycero-3-phosphoglycerol tetradecanoyl → H+ + Glycerophosphoglycerol + Myristic acid | cytosol | 3.1.1.5 | - | -
Lysophospholipase L2 (2-acylglycerophosphoglycerol, n-C14:1) | H2O + 2-Acyl-sn-glycero-3-phosphoglycerol tetradec-7-enoyl → H+ + Glycerophosphoglycerol + tetradecenoate | cytosol | 3.1.1.5 | - | -
Lysophospholipase L2 (2-acylglycerophosphoglycerol, n-C16:0) | H2O + 2-Acyl-sn-glycero-3-phosphoglycerol hexadecanoyl → H+ + Palmitate + Glycerophosphoglycerol | cytosol | 3.1.1.5 | - | -
Lysophospholipase L2 (2-acylglycerophosphoglycerol, n-C16:1) | H2O + 2-Acyl-sn-glycero-3-phosphoglycerol hexadec-9-enoyl → H+ + Glycerophosphoglycerol + hexadecenoate | cytosol | 3.1.1.5 | - | -
Lysophospholipase L2 (2-acylglycerophosphoglycerol, n-C18:0) | H2O + 2-Acyl-sn-glycero-3-phosphoglycerol octadecanoyl → H+ + ocdca + Glycerophosphoglycerol | cytosol | 3.1.1.5 | - | -
Lysophospholipase L2 (2-acylglycerophosphoglycerol, n-C18:1) | H2O + 2-Acyl-sn-glycero-3-phosphoglycerol octadec-11-enoyl → H+ + Glycerophosphoglycerol + octadecenoate | cytosol | 3.1.1.5 | - | -
Lysyl-tRNA synthetase | ATP + L-Lysine + H+ + tRNA(Lys) → PPi + AMP + L-Lysine-tRNA (Lys) | cytosol | 6.1.1.6 | - | -
murein L,D-carboxypeptidase (murein5px4p) (periplasm) | H2O + two disacharide linked murein units, pentapeptide crosslinked tetrapeptide (A2pm->D-ala) (middle of chain) ⇌ Ala-Ala + two disacharide linked murein units, tripeptide crosslinked tetrapeptide (A2pm->D-ala) (middle of chain) | cytosol | 3.4.17.13 | - | -
murein L,D-carboxypeptidase (murein5p5p) (periplasm) | H2O + two linked disacharide pentapeptide murein units (uncrosslinked, middle of chain) ⇌ Ala-Ala + two linked disacharide pentapeptide and tripeptide murein units (uncrosslinked, middle of chain) | cytosol | 3.4.17.13 | - | -
murein L,D-carboxypeptidase (murein5px3p) (periplasm) | H2O + two disacharide linked murein units, pentapeptide corsslinked tripeptide (A2pm->A2pm) (middle of chain) ⇌ Ala-Ala + two disacharide linked murein units, tripeptide crosslinked tripeptide (A2pm->A2pm) (middle of chain) | cytosol | 3.4.17.13 | - | -
5'-nucleotidase (dIMP) | H2O + dIMP → Phosphate + H+ + Deoxyinosine | cytosol | 3.1.3.5 | - | -
Nucleoside triphosphate tripolyhydrolase | H2O + GTP → H+ + Guanosine + Triphosphate | cytosol | 3.1.5.1 | - | -
phosphoadenylyl-sulfate reductase (glutaredoxin) | 3-phosphoadenylylsulfate + glutaredoxin (reduced) → Adenosine 3-5-bisphosphate + Sulfite + glutaredoxin (oxidized) | cytosol | 1.8.4.8 | - | -
Adenosine 3',5'-bisphosphate 3'(2')-phosphohydrolase | H2O + Adenosine 3-5-bisphosphate → Phosphate + AMP + H+ | cytosol | 3.1.3.7 | - | -
polyphosphate kinase | ATP + Phosphate + H+ ⇌ ADP + PPi | cytosol | 2.7.4.1 | - | -
UDP-N-acetyl-D-glucosamine pyrophosphohydrolase (periplasm) | H2O + UDP-N-acetylglucosamine → UMP + N-Acetyl-D-glucosamine1-phosphate | cytosol | 3.6.1.45 | - | -
N-acetyl-D-glucosamine 1-phosphatase (periplasm) | H2O + N-Acetyl-D-glucosamine1-phosphate → Phosphate + H+ + N-Acetyl-D-glucosamine | cytosol | 3.1.3.10 | - | -
ATP:N-acetyl-D-glucosamine 1-phosphotransferase | ATP + N-Acetyl-D-glucosamine ⇌ ADP + N-Acetyl-D-glucosamine1-phosphate | cytosol | 2.7.1.162 | - | -
UDPgalactose pyrophosphohydrolase | H2O + UDP-galactose → UMP + D-Galactose 1-phosphate | cytosol | 3.6.1.45 | - | -
D-galactose 1-phosphatase | H2O + D-Galactose 1-phosphate → Phosphate + H+ + Galactose | cytosol | 3.1.3.10 | - | -
UDP-D-glucuronate pyrophosphohydrolase (periplasm) | H2O + UDPglucuronate → UMP + D-Glucuronate 1-phosphate | cytosol | 3.6.1.45 | - | -
1,4-alpha-glucan branching enzyme | Amylose ⇌ Glycogen | cytosol | 2.4.1.18 | - | -
cpd00155 phosphorylase | Phosphate + H+ + Glycogen ⇌ Glucose-1-phosphate + glycogen(n-1) | cytosol | 2.4.1.1 | - | -
glycogen phosphorylase | Phosphate + H+ + branching glycogen ⇌ Glucose-1-phosphate + glycogen(n-1)branch | cytosol | 2.4.1.1 | - | -
glycogen synthase (ADPGlc) | ADPglucose + glycogen(n-1) ⇌ ADP + Glycogen | cytosol | 2.4.1.21 | - | -
1,4-alpha-glucan branching enzyme (glycogen -> bglycogen) | Glycogen ⇌ branching glycogen | cytosol | 2.4.1.18 | - | -
glycogen synthase (UDPGlc) | UDP-glucose + glycogen(n-1) ⇌ UDP + Glycogen | cytosol | 2.4.1.11 | - | -
fatty-acid--CoA ligase (n-C26:0), peroxisomal | ATP + CoA + H+ + hexacosanoate → PPi + AMP + Hexacosanoyl-CoA | cytosol | 6.2.1.3 | - | -
fatty-acid--CoA ligase (n-C24:0), peroxisomal | ATP + CoA + H+ + tetracosanoate → PPi + AMP + Lignoceroyl-CoA | cytosol | 6.2.1.3 | - | -
fatty-acyl-ACP hydrolase | H2O + Octadecynoyl-ACP → H+ + ACP + octadecynoate | cytosol | 3.1.2.14 | - | -
fatty-acid--CoA ligase (octadecynoate) | ATP + CoA + H+ + octadecynoate → PPi + AMP + Octadecynoyl-CoA | cytosol | 6.2.1.3 | - | -
3-hydroxyacyl-CoA dehydratase (3-hydroxyhexacosyl-CoA), peroxisomal | H2O + trans-Hexacos-2-enoyl-CoA ⇌ (S)-3-Hydroxyhexacosyl-CoA | cytosol | 4.2.1.17 | - | -
acetyl-CoA acyltransferase (tetracosanoyl-CoA), peroxisomal | CoA + 3-Oxohexacosyl-CoA → Acetyl-CoA + Lignoceroyl-CoA | cytosol | 2.3.1.16 | - | -
NADH dehydrogenase, mitochondrial | NADH + H+ + Ubiquinone-6 → NAD + Ubiquinol-6 | cytosol | 1.6.99.3 | - | -
biotin synthase | S + Dethiobiotin → 2 H+ + BIOT | cytosol | 2.8.1.6 | - | -
4-amino-5-hydroxymethyl-2-methylpyrimidine synthetase | AIR → Phosphate + Glycolaldehyde + Toxopyrimidine | cytosol | - | - | -
cytosine 5-methyltransferase | S-Adenosyl-L-methionine + Cytosine → S-Adenosyl-homocysteine + H+ + 5-Methylcytosine | cytosol | 2.1.1.37 | - | -
dihydroxy-acid dehydratase (2,3-dihydroxy-3-methylpentanoate) | 2,3-Dihydroxy-3-methylvalerate → H2O + (R)-2-Oxo-3-methylpentanoate | cytosol | 4.2.1.9 | - | -
alpha-amylase | Starch ⇌ Dextrin | cytosol | 3.2.1.1 | - | -
alpha-N-arabinofuranosidase | 2 H2O + Arabinan ⇌ 3 L-Arabinose | cytosol | 3.2.1.55 | - | -
Salicin 6-phosphate glucohydrolase | H2O + Salicin-6P → D-glucose-6-phosphate + Saligenin | cytosol | 3.2.1.86 | - | -
xylan 1,4-beta-xylosidase | H2O + 1,4-beta-D-Xylan ⇌ Xylose | cytosol | 3.2.1.37 | - | -
dCMP deaminase (CMP) | H2O + CMP + H+ → NH3 + UMP | cytosol | 3.5.4.12 | - | -
NAD kinase (GTP) | NAD + GTP → NADP + GDP | cytosol | 2.7.1.23 | - | -
NAD kinase (dGTP) | NAD + dGTP → NADP + dGDP | cytosol | 2.7.1.23 | - | -
NAD kinase (dTTP) | NAD + TTP → NADP + dTDP | cytosol | 2.7.1.23 | - | -
cob(I)alamin adenosyltransferase | H2O + ATP + Cbl ⇌ Phosphate + PPi + Calomide | cytosol | 2.5.1.17 | - | -
CDP-glycerol:poly(glycerophosphate) glycerophosphotransferase | 45 CDPglycerol + N-Acetyl-beta-D-mannosaminyl-1,4-N-acetyl-D- glucosaminyldiphosphoundecaprenol → 45 CMP + Prenol-45n teichoic acid | cytosol | 2.7.8.12 | - | -
Poly(glycerol-phosphate) alpha-glucosyltransferase | 45 UDP-glucose + Prenol-45n teichoic acid → 45 UDP + Prenol-45n teichoic acid-glucose substituted | cytosol | 2.4.1.52 | - | -
isoheptadecanoyl-phosphatidylserine decarboxylase | CO2 + Diisoheptadecanoylphosphatidylethanolamine → 2 H+ + Diisoheptadecanoylphosphatidylserine | cytosol | 4.1.1.65 | - | -
anteisoheptadecanoyl-phosphatidylserine decarboxylase | CO2 + Dianteisoheptadecanoylphosphatidylethanolamine → 2 H+ + Dianteisoheptadecanoylphosphatidylserine | cytosol | 4.1.1.65 | - | -
isotetradecanoyl-phosphatidylserine decarboxylase | CO2 + Diisotetradecanoylphosphatidylethanolamine → 2 H+ + Diisotetradecanoylphosphatidylserine | cytosol | 4.1.1.65 | - | -
isopentadecanoyl-phosphatidylserine decarboxylase | CO2 + Diisopentadecanoylphosphatidylethanolamine → 2 H+ + Diisopentadecanoylphosphatidylserine | cytosol | 4.1.1.65 | - | -
anteisopentadecanoyl-phosphatidylserine decarboxylase | CO2 + Dianteisopentadecanoylphosphatidylethanolamine → 2 H+ + Dianteisopentadecanoylphosphatidylserine | cytosol | 4.1.1.65 | - | -
isohexadecanoyl-phosphatidylserine decarboxylase | CO2 + Diisohexadecanoylphosphatidylethanolamine → 2 H+ + Diisohexadecanoylphosphatidylserine | cytosol | 4.1.1.65 | - | -
isoheptadecanoyl-Diacylglycerol kinase | ATP + 1,2-Diisoheptadecanoyl-sn-glycerol → ADP + 1,2-diisoheptadecanoyl-sn-glycerol 3-phosphate | cytosol | 2.7.1.107 | - | -
anteisoheptadecanoyl-Diacylglycerol kinase | ATP + 1,2-Dianteisoheptadecanoyl-sn-glycerol → ADP + 1,2-dianteisoheptadecanoyl-sn-glycerol 3-phosphate | cytosol | 2.7.1.107 | - | -
isotetradecanoyl-Diacylglycerol kinase | ATP + 1,2-Diisotetradecanoyl-sn-glycerol → ADP + 1,2-diisotetradecanoyl-sn-glycerol 3-phosphate | cytosol | 2.7.1.107 | - | -
isopentadecanoyl-Diacylglycerol kinase | ATP + 1,2-Diisopentadecanoyl-sn-glycerol → ADP + 1,2-diisopentadecanoyl-sn-glycerol 3-phosphate | cytosol | 2.7.1.107 | - | -
anteisopentadecanoyl-Diacylglycerol kinase | ATP + 1,2-Dianteisopentadecanoyl-sn-glycerol → ADP + 1,2-dianteisopentadecanoyl-sn-glycerol 3-phosphate | cytosol | 2.7.1.107 | - | -
isohexadecanoyl-Diacylglycerol kinase | ATP + 1,2-Diisohexadecanoyl-sn-glycerol → ADP + 1,2-diisohexadecanoyl-sn-glycerol 3-phosphate | cytosol | 2.7.1.107 | - | -
palmitoyl-lipoteichoic acid synthesis (n=24), linked, unsubstituted | 24 CDPglycerol + Diglucosyl-1,2 dipalmitoylglycerol → 24 CMP + Palmitoyllipoteichoic acid (n=24), linked, unsubstituted | cytosol | 2.7.8.12 | - | -
palmitoyl-lipoteichoic acid synthesis (n=24), linked, glucose substituted | 24 UDP-glucose + Palmitoyllipoteichoic acid (n=24), linked, unsubstituted → 24 UDP + Palmitoyllipoteichoic acid (n=24), linked, glucose substituted | cytosol | 2.4.1.52 | - | -
myristoyl-lipoteichoic acid synthesis (n=24), linked, unsubstituted | 24 CDPglycerol + Diglucosyl-1,2 dimyristoylglycerol → 24 CMP + Myristoyllipoteichoic acid (n=24), linked, unsubstituted | cytosol | 2.7.8.12 | - | -
myristoyl-lipoteichoic acid synthesis (n=24), linked, glucose substituted | 24 UDP-glucose + Myristoyllipoteichoic acid (n=24), linked, unsubstituted → 24 UDP + Myristoyllipoteichoic acid (n=24), linked, glucose substituted | cytosol | 2.4.1.52 | - | -
stearoyl-lipoteichoic acid synthesis (n=24), linked, unsubstituted | 24 CDPglycerol + Diglucosyl-1,2 distearoylglycerol → 24 CMP + Stearoyllipoteichoic acid (n=24), linked, unsubstituted | cytosol | 2.7.8.12 | - | -
stearoyl-lipoteichoic acid synthesis (n=24), linked, glucose substituted | 24 UDP-glucose + Stearoyllipoteichoic acid (n=24), linked, unsubstituted → 24 UDP + Stearoyllipoteichoic acid (n=24), linked, glucose substituted | cytosol | 2.4.1.52 | - | -
isoheptadecanoyl-lipoteichoic acid synthesis (n=24), linked, unsubstituted | 24 CDPglycerol + Diglucosyl-1,2 diisoheptadecanoylglycerol → 24 CMP + Isoheptadecanoyllipoteichoic acid (n=24), linked, unsubstituted | cytosol | 2.7.8.12 | - | -
isoheptadecanoyl-lipoteichoic acid synthesis (n=24), linked, glucose substituted | 24 UDP-glucose + Isoheptadecanoyllipoteichoic acid (n=24), linked, unsubstituted → 24 UDP + Isoheptadecanoyllipoteichoic acid (n=24), linked, glucose substituted | cytosol | 2.4.1.52 | - | -
anteisoheptadecanoyl-lipoteichoic acid synthesis (n=24), linked, unsubstituted | 24 CDPglycerol + Diglucosyl-1,2 dianteisoheptadecanoylglycerol → 24 CMP + Anteisoheptadecanoyllipoteichoic acid (n=24), linked, unsubstituted | cytosol | 2.7.8.12 | - | -
anteisoheptadecanoyl-lipoteichoic acid synthesis (n=24), linked, glucose substituted | 24 UDP-glucose + Anteisoheptadecanoyllipoteichoic acid (n=24), linked, unsubstituted → 24 UDP + Anteisoheptadecanoyllipoteichoic acid (n=24), linked, glucose substituted | cytosol | 2.4.1.52 | - | -
isotetradecanoyl-lipoteichoic acid synthesis (n=24), linked, unsubstituted | 24 CDPglycerol + Diglucosyl-1,2 diisotetradecanoylglycerol → 24 CMP + Isotetradecanoyllipoteichoic acid (n=24), linked, unsubstituted | cytosol | 2.7.8.12 | - | -
isotetradecanoyl-lipoteichoic acid synthesis (n=24), linked, glucose substituted | 24 UDP-glucose + Isotetradecanoyllipoteichoic acid (n=24), linked, unsubstituted → 24 UDP + Isotetradecanoyllipoteichoic acid (n=24), linked, glucose substituted | cytosol | 2.4.1.52 | - | -
isopentadecanoyl-lipoteichoic acid synthesis (n=24), linked, unsubstituted | 24 CDPglycerol + Diglucosyl-1,2 diisopentadecanoylglycerol → 24 CMP + Isopentadecanoyllipoteichoic acid (n=24), linked, unsubstituted | cytosol | 2.7.8.12 | - | -
isopentadecanoyl-lipoteichoic acid synthesis (n=24), linked, glucose substituted | 24 UDP-glucose + Isopentadecanoyllipoteichoic acid (n=24), linked, unsubstituted → 24 UDP + Isopentadecanoyllipoteichoic acid (n=24), linked, glucose substituted | cytosol | 2.4.1.52 | - | -
anteisopentadecanoyl-lipoteichoic acid synthesis (n=24), linked, unsubstituted | 24 CDPglycerol + Diglucosyl-1,2 dianteisopentadecanoylglycerol → 24 CMP + Anteisopentadecanoyllipoteichoic acid (n=24), linked, unsubstituted | cytosol | 2.7.8.12 | - | -
anteisopentadecanoyl-lipoteichoic acid synthesis (n=24), linked, glucose substituted | 24 UDP-glucose + Anteisopentadecanoyllipoteichoic acid (n=24), linked, unsubstituted → 24 UDP + Anteisopentadecanoyllipoteichoic acid (n=24), linked, glucose substituted | cytosol | 2.4.1.52 | - | -
isohexadecanoyl-lipoteichoic acid synthesis (n=24), linked, unsubstituted | 24 CDPglycerol + Diglucosyl-1,2 diisohexadecanoylglycerol → 24 CMP + Isohexadecanoyllipoteichoic acid (n=24), linked, unsubstituted | cytosol | 2.7.8.12 | - | -
isohexadecanoyl-lipoteichoic acid synthesis (n=24), linked, glucose substituted | 24 UDP-glucose + Isohexadecanoyllipoteichoic acid (n=24), linked, unsubstituted → 24 UDP + Isohexadecanoyllipoteichoic acid (n=24), linked, glucose substituted | cytosol | 2.4.1.52 | - | -
S-Adenosyl-L-methionine:tRNA (guanine-N1-)-methyltransferase | S-Adenosyl-L-methionine + tRNA guanine → S-Adenosyl-homocysteine + H+ + tRNA containing N1-methylguanine | cytosol | 2.1.1.31 | - | -
S-Adenosyl-L-methionine:tRNA (guanine-N7-)-methyltransferase | S-Adenosyl-L-methionine + tRNA guanine → S-Adenosyl-homocysteine + tRNA containing N7-methylguanine | cytosol | 2.1.1.33 | - | -
S-Adenosyl-L-methionine:tRNA (guanosine-2'-O-)-methyltransferase | S-Adenosyl-L-methionine + tRNA guanine → S-Adenosyl-homocysteine + H+ + tRNA containing 2'-O-methylguanosine | cytosol | 2.1.1.34 | - | -
rxn11599 | H2O + Penicillin G → H+ + Benzylpenicilloic acid | cytosol | 3.5.2.6 | - | -
4-(phosphonooxy)threonine:NAD oxidoreductase | NAD + 4-(Phosphonooxy)-threonine ⇌ NADH + CO2 + 3-Amino-2-oxopropyl phosphate | cytosol | 1.1.1.262 | - | -
ferrochelatase | Fe2+ + Protoporphyrin ⇌ Heme + 2 H+ | cytosol | - | - | -
adenine phosphoribosyltransferase | PPi + AICAR ⇌ PRPP + C04051 | cytosol | 2.4.2.7 | - | -
Gly-Cys aminopeptidase | H2O + Gly-Cys → Glycine + L-Cysteine | cytosol | 3.4.11.2 | - | -
Gly-Leu aminopeptidase | H2O + Gly-Leu → Glycine + L-Leucine | cytosol | 3.4.11.2 | - | -
Gly-Phe aminopeptidase | H2O + Gly-Phe → Glycine + L-Phenylalanine | cytosol | 3.4.11.2 | - | -
Gly-Try aminopeptidase | H2O + Gly-Tyr → Glycine + L-Tyrosine | cytosol | 3.4.11.2 | - | -
3-Hydroxybutyryl-CoA-hydratase | H2O + Crotonyl-CoA ⇌ 3-Hydroxybutyryl-CoA | cytosol | - | - | -
3-Hydroxybutyryl-CoA-reductase | NAD + 3-Hydroxybutyryl-CoA ⇌ NADH + H+ + Acetoacetyl-CoA | cytosol | - | - | -
NADH dehydrogenase (methylmenaquinone7 & no proton) | NADH + H+ + methylmenaquinone 7 → NAD + methymenaquinol 7 | cytosol | 1.6.99.3 | - | -
Peptidoglycan subunit synthesis | 2 Undecaprenyl-diphospho-N-acetylmuramoyl--N-acetylglucosamine-L-ala-D-glu-meso-2-6-diaminopimeloyl-D-ala-D-ala → 2 H+ + 2 Bactoprenyl diphosphate + two linked disacharide pentapeptide murein units (uncrosslinked, middle of chain) | cytosol | - | - | -
ATP:N-acetyl-D-hexosamine 1-phosphotransferase | ATP + N-Acetyl-D-hexosamine ⇌ ADP + N-Acetyl-alpha-D-hexosamine 1-phosphate | cytosol | 2.7.1.162 | - | -
[enzyme]-S-sulfanylcysteine:tRNA-uridine sulfurtransferase(ATP-hydrolysing) | ATP + tRNA uridine + C15812 ⇌ PPi + AMP + C15811 + tRNA containing s2U | cytosol | 2.8.1.4 | - | -
N-acyl-L-homoserine-lactone lactonohydrolase | H2O + N-Acyl-L-homoserine lactone ⇌ N-Acyl-L-homoserine | cytosol | 3.1.1.81 | - | -
ATP:[protein]-L-tyrosine O-phosphotransferase (receptor-type) | ATP + Protein tyrosine → ADP + Protein tyrosine phosphate | cytosol | 2.7.10.1, 2.7.10.2, 2.7.12.1, 2.7.12.2 | - | -
Protein-tyrosine-phosphate phosphohydrolase | H2O + Protein tyrosine phosphate → Phosphate + H+ + Protein tyrosine | cytosol | 3.1.3.48 | - | -
Alditol:NAD+ 1-oxidoreductase | NADH + H+ + Aldose → NAD + Alditol | cytosol | 1.1.1.21 | - | -
Alditol:NADP+ 1-oxidoreductase | NADP + Alditol ⇌ NADPH + H+ + Aldose | cytosol | 1.1.1.21 | - | -